Tetrahydrofolate interconversion in Rousettus aegyptiacus

Class: One-carbon metabolism. Proteins placed by automatic annotation (unreviewed entries).

Member: glycine hydroxymethyltransferase (EC 2.1.2.1). Genes: HJG63_017571 (A0A7J8GFE3), HJG63_017572 (A0A7J8JL66)
  (6R)-5,10-methylene-5,6,7,8-tetrahydrofolate + glycine + H2O = (6S)-5,6,7,8-tetrahydrofolate + L-serine [RHEA:15481]
Member: methylenetetrahydrofolate reductase (NADPH) (EC 1.5.1.53); methylenetetrahydrofolate reductase [NAD(P)H] (EC 1.5.1.20). Genes: HJG63_013674 (A0A7J8KCT5)
  (6S)-5-methyl-5,6,7,8-tetrahydrofolate + NADP(+) = (6R)-5,10-methylene-5,6,7,8-tetrahydrofolate + NADPH + H(+) [RHEA:19817]
Member: formate--tetrahydrofolate ligase (EC 6.3.4.3). Genes: HJG63_013671 (A0A7J8KCU6)
  (6S)-5,6,7,8-tetrahydrofolate + formate + ATP = (6R)-10-formyltetrahydrofolate + ADP + phosphate [RHEA:20221]
Member: methenyltetrahydrofolate cyclohydrolase (EC 3.5.4.9); formate--tetrahydrofolate ligase (EC 6.3.4.3). Genes: HJG63_013670 (A0A7J8IPA8)
  (6R)-5,10-methenyltetrahydrofolate + H2O = (6R)-10-formyltetrahydrofolate + H(+) [RHEA:23700]
  (6S)-5,6,7,8-tetrahydrofolate + formate + ATP = (6R)-10-formyltetrahydrofolate + ADP + phosphate [RHEA:20221]
Other members. Genes: HJG63_013670 (A0A7J8IN62), HJG63_013671 (A0A7J8KCT1)
